GDP-L-fucose biosynthesis via de novo pathway in Sphingomonas kyeonggiensis

Class: Nucleotide-sugar biosynthesis. Proteins placed by automatic annotation (unreviewed entries).

Sub-pathway: GDP-L-fucose from GDP-alpha-D-mannose
Step 2 of 2: GDP-L-fucose synthase (EC 1.1.1.271). Genes: fcl (GGR46_003514, A0A7W6JUR5), fcl (HNP52_002858, A0A7W7K2D5)
  GDP-beta-L-fucose + NADP(+) = GDP-4-dehydro-alpha-D-rhamnose + NADPH + H(+) [RHEA:18885]
